EMBL GEMs Erythrobacter longus DSM 6997: Fatty Acid Degradation
Organism: Erythrobacter longus DSM 6997
3 reactions and 7 genes.
The model file names no subsystems; reactions are grouped by the subsystem or pathway that their identifiers have in BiGG, VMH, KEGG or MetaCyc, so a group may be only a fragment of its pathway.

reaction | equation | compartment | EC | gene rule | PMID
ACOAD1: Acyl-CoA dehydrogenase (butanoyl-CoA) | Crotonoyl-CoA + H+ + NADH => Butanoyl-CoA + NAD+ | cytosol | 1.3.99.2 | WP_034959570.1 or WP_034959651.1 or WP_034961600.1 | -
ACOAD2: Acyl-CoA dehydrogenase (hexanoyl-CoA) | H+ + Trans-Hex-2-enoyl-CoA + NADH => Hexanoyl-CoA (n-C6:0CoA) + NAD+ | cytosol | 1.3.1.44 | WP_034959570.1 or WP_034959651.1 | -
FACOAL140: Fatty acid  CoA ligase  tetradecanoate | ATP + CoA + Tetradecanoate (n-C14:0) => AMP + Diphosphate + Tetradecanoyl-CoA (n-C14:0CoA) | cytosol | - | WP_034959685.1 or WP_034960629.1 or WP_051699040.1 or WP_081853372.1 | -